Pathway: Amino sugar and nucleotide sugar metabolism - Mycoplasma amphoriforme
KEGG pathway mamp00520
Organism: Mycoplasma amphoriforme (Prokaryotes > Bacteria > Mycoplasmatota > Mycoplasma)
Genes are placed on KEGG's reference pathway by orthology. The organism may not use every step.
Class: Metabolism > Glycan biosynthesis and metabolism

UDP-Glc biosynthesis, Glc => UDP-Glc (module M00549, complete in this genome)
1. alpha-D-Glucose => alpha-D-Glucose 6-phosphate. ATP + alpha-D-Glucose <=> ADP + alpha-D-Glucose 6-phosphate (R01786, EC 2.7.1.2). Catalysed by glucokinase: MAMA39_04720.
2. alpha-D-Glucose 6-phosphate <=> D-Glucose 1-phosphate. D-Glucose 1-phosphate <=> alpha-D-Glucose 6-phosphate (R00959, EC 5.4.2.2). Catalysed by phosphoglucomutase: MAMA39_03990.
3. D-Glucose 1-phosphate <=> UDP-glucose. UTP + D-Glucose 1-phosphate <=> Diphosphate + UDP-glucose (R00289, EC 2.7.7.9). Catalysed by UTP--glucose-1-phosphate uridylyltransferase: MAMA39_04670.

UDP-Galf biosynthesis, UDP-Glc => UDP-Galf (module M01004, complete in this genome)
1. UDP-glucose <=> UDP-alpha-D-galactose (R00291, EC 5.1.3.2). Catalysed by UDP-glucose 4-epimerase: MAMA39_05310.
2. UDP-alpha-D-galactose <=> UDP-alpha-D-galactofuranose (R00505, EC 5.4.99.9). Catalysed by UDP-galactopyranose mutase: MAMA39_00810.

GDP-Man biosynthesis, Fru-6P => GDP-Man (module M01000, partly present)
1. D-Fructose 6-phosphate <=> D-Mannose 6-phosphate. D-Mannose 6-phosphate <=> D-Fructose 6-phosphate (R00772, EC 5.3.1.8). Catalysed by mannose-6-phosphate isomerase: MAMA39_05030.
2. D-Mannose 6-phosphate <=> D-Mannose 1-phosphate (R01818, EC 5.4.2.8). Catalysed by phosphomannomutase: MAMA39_03600.
3. D-Mannose 1-phosphate <=> GDP-mannose. Reaction R00885. No gene is listed for this step.

Further reactions
alpha-D-Glucose 6-phosphate <=> beta-D-Fructose 6-phosphate (R02740, EC 5.3.1.9). Catalysed by glucose-6-phosphate isomerase: MAMA39_04340.
alpha-D-Glucose 6-phosphate <=> D-Fructose 6-phosphate (R13199, EC 5.3.1.9). Catalysed by glucose-6-phosphate isomerase: MAMA39_04340.
D-Glucose 1-phosphate <=> ADP-glucose. ATP + D-Glucose 1-phosphate <=> Diphosphate + ADP-glucose (R00948, EC 2.7.7.27). Catalysed by glucose-1-phosphate adenylyltransferase: MAMA39_04030, MAMA39_04040.
UDP-L-arabinose <=> UDP-L-arabinofuranose (R09009, EC 5.4.99.9). Catalysed by UDP-galactopyranose mutase: MAMA39_00810.
D-Glucose => alpha-D-Glucose 6-phosphate. Protein N(pi)-phospho-L-histidine + D-Glucose <=> Protein histidine + alpha-D-Glucose 6-phosphate (R02738, EC 2.7.1.199). Catalysed by glucose PTS system EIICBA or EIICB component: MAMA39_06160.

Modules complete in this genome
UDP-Glc biosynthesis, Glc => UDP-Glc (M00549)
UDP-Galf biosynthesis, UDP-Glc => UDP-Galf (M01004)
